Organism: Sequoiadendron giganteum
Source: MapMan bin assignment (PLAZA 5.0)

Cofactor (2):
SEGI_34470, SEGI_13110

Cofactor (7):
SEGI_10232, SEGI_11840, SEGI_14130, SEGI_17720, SEGI_17824, SEGI_34016, SEGI_39622

N-acetyltransferase cofactor (1):
SEGI_09697

MapMan bin: Cell cycle organisation > mitosis and meiosis > sister chromatid separation > cohesin establishment
Identifier: 13.3.4.3
Parent bin: Cell cycle organisation > mitosis and meiosis > sister chromatid separation
Child terms with annotated genes: Cell cycle organisation > mitosis and meiosis > sister chromatid separation > cohesin establishment > cohesin cofactor (WAPL) (2); Cell cycle organisation > mitosis and meiosis > sister chromatid separation > cohesin establishment > cohesin cofactor (PDS5) (7); Cell cycle organisation > mitosis and meiosis > sister chromatid separation > cohesin establishment > N-acetyltransferase cohesin cofactor (CTF7) (1)
